# Glutathione metabolism - Agromyces badenianii
KEGG pathway agm00480
Organism: Agromyces badenianii (Prokaryotes > Bacteria > Actinomycetota > Agromyces)
Projected from a reference pathway through KEGG orthologs, so not all of it need apply to this organism.
Only part of this genome's gene assignments is listed here.
Class: Metabolism > Metabolism of other amino acids

## Glutathione biosynthesis, glutamate => glutathione (module M00118, partly present)
1) L-Glutamate => gamma-L-Glutamyl-L-cysteine. ATP + L-Glutamate + L-Cysteine <=> ADP + Orthophosphate + gamma-L-Glutamyl-L-cysteine (R00894, EC 6.3.2.2). Catalysed by glutamate---cysteine ligase / carboxylate-amine ligase: DCE93_08980, DCE93_12365.
2) gamma-L-Glutamyl-L-cysteine => Glutathione. ATP + gamma-L-Glutamyl-L-cysteine + Glycine <=> ADP + Orthophosphate + Glutathione (R00497, EC 6.3.2.3). Catalysed by glutathione synthase: DCE93_06840.

## Further reactions
  5-Oxoproline => L-Glutamate. ATP + 5-Oxoproline + 2 H2O <=> ADP + Orthophosphate + L-Glutamate (R00251, EC 3.5.2.9). Catalysed by 5-oxoprolinase (ATP-hydrolysing) subunit A: DCE93_11635.
  Glutathione => Glutathione disulfide. Hydrogen peroxide + 2 Glutathione <=> Glutathione disulfide + 2 H2O (R00274, EC 1.11.1.9). Catalysed by glutathione peroxidase: DCE93_07700.
  Cys-Gly => Glycine + L-Cysteine. Cys-Gly + H2O <=> L-Cysteine + Glycine (R00899, EC 3.4.11.1, 3.4.11.2). Catalysed by leucyl aminopeptidase: DCE93_00505, DCE93_07200; aminopeptidase N: pepN (DCE93_08550), pepN (DCE93_08575).
  R-S-Cysteinylglycine => S-Substituted L-cysteine + Glycine. R-S-Cysteinylglycine + H2O <=> S-Substituted L-cysteine + Glycine (R04951, EC 3.4.11.1, 3.4.11.2). Catalysed by leucyl aminopeptidase: DCE93_00505, DCE93_07200; aminopeptidase N: pepN.
  NADP+ => NADPH. Isocitrate + NADP+ <=> 2-Oxoglutarate + CO2 + NADPH + H+ (R00267, EC 1.1.1.42). Catalysed by isocitrate dehydrogenase: DCE93_11080.
  NADP+ => NADPH. 6-Phospho-D-gluconate + NADP+ <=> D-Ribulose 5-phosphate + CO2 + NADPH + H+ (R01528, EC 1.1.1.44). Catalysed by 6-phosphogluconate dehydrogenase: DCE93_03675.
  NADP+ => NADPH. beta-D-Glucose 6-phosphate + NADP+ <=> D-Glucono-1,5-lactone 6-phosphate + NADPH + H+ (R02736, EC 1.1.1.363, 1.1.1.49). Catalysed by glucose-6-phosphate 1-dehydrogenase: DCE93_07895.
